RNA processing > pre-mRNA splicing > U12-type-intron-specific minor spliceosome
Brassica napus, MapMan bin assignment (PLAZA 5.0)

Identifier: 16.2.4
Parent bin: RNA processing > pre-mRNA splicing
Child terms with annotated genes: RNA processing > pre-mRNA splicing > U12-type-intron-specific minor spliceosome > U11 small nuclear ribonucleoprotein particle (snRNP) (12); RNA processing > pre-mRNA splicing > U12-type-intron-specific minor spliceosome > U11/U12 small nuclear ribonucleoprotein particle (snRNP) (10); RNA processing > pre-mRNA splicing > U12-type-intron-specific minor spliceosome > splicing factor (RGH3) (2); RNA processing > pre-mRNA splicing > U12-type-intron-specific minor spliceosome > splicing factor (RBM48) (2)

RNA processing > pre-mRNA splicing > U12-type-intron-specific minor spliceosome > U11 small nuclear ribonucleoprotein particle (snRNP) (12):
- A03p24220
- A03p33520
- A05p01630
- A05p43190
- A05p43200
- C02p36260
- C03p28850
- C03p40730
- C04p01840
- C04p01870
- C04p70380
- C05p23560

RNA processing > pre-mRNA splicing > U12-type-intron-specific minor spliceosome > U11/U12 small nuclear ribonucleoprotein particle (snRNP) (10):
- A03p35490
- A05p38760
- A06p05970
- A09p05700
- C02p36660
- C03p43150
- C05p07240
- C05p57770
- C09p06290
- C09p43050

RNA processing > pre-mRNA splicing > U12-type-intron-specific minor spliceosome > splicing factor (RGH3) (2):
- A08p34030
- C08p13580

RNA processing > pre-mRNA splicing > U12-type-intron-specific minor spliceosome > splicing factor (RBM48) (2):
A07p18380, C04p23810
